L-threonine biosynthesis in Streptococcus chosunensis

Class: Amino-acid biosynthesis. Proteins placed by automatic annotation (unreviewed entries).

Sub-pathway: L-threonine from L-aspartate
Step 1 of 5: aspartate kinase (EC 2.7.2.4). Genes: D7D54_05195 (A0A3B0BPS0)
  L-aspartate + ATP = 4-phospho-L-aspartate + ADP [RHEA:23776]
Step 2 of 5: aspartate-semialdehyde dehydrogenase (EC 1.2.1.11). Genes: asd (D7D54_02735, A0A3B0BMR8)
  L-aspartate 4-semialdehyde + phosphate + NADP(+) = 4-phospho-L-aspartate + NADPH + H(+) [RHEA:24284]
Step 3 of 5: homoserine dehydrogenase (EC 1.1.1.3). Genes: D7D54_01605 (A0A3B0BMF2)
  L-homoserine + NADP(+) = L-aspartate 4-semialdehyde + NADPH + H(+) [RHEA:15761]
Step 4 of 5: homoserine kinase (EC 2.7.1.39). Genes: thrB (D7D54_01610, A0A3B0BL06)
  L-homoserine + ATP = O-phospho-L-homoserine + ADP + H(+) [RHEA:13985]
